One subsystem of EMBL GEMs Thalassospira profundimaris WP0211, a genome-scale metabolic model of Thalassospira profundimaris WP0211: 6 reactions and 6 genes.
The model file names no subsystems; reactions are grouped by the subsystem or pathway that their identifiers have in BiGG, VMH, KEGG or MetaCyc, so a group may be only a fragment of its pathway.

- H2O + 3'-AMP → Adenosine + Phosphate in the cytosol. 3  nucleotidase  3  AMP (EC 3.1.3.6), encoded by WP_008889290.1.
- H2O + 3'-UMP → Phosphate + Uridine in the cytosol. 3  nucleotidase  3  UMP (EC 3.1.3.6), encoded by WP_008889290.1.
- H2O + 3'-cmp → Cytidine + Phosphate in the cytosol. 3  nucleotidase  3  cMP (EC 3.1.3.6), encoded by WP_008889290.1.
- H2O + 3'-GMP → Guanosine + Phosphate in the cytosol. 3  nucleotidase  guanosine 3  phosphate (EC 3.1.3.6), encoded by WP_008889290.1.
- ATP + N2-Formyl-N1-(5-phospho-D-ribosyl)glycinamide + L-Glutamine + H2O → ADP + 2-(Formamido)-N1-(5-phospho-D-ribosyl)acetamidine + L-Glutamate + 2 H+ + Phosphate in the cytosol. Phosphoribosylformylglycinamidine synthase (EC 6.3.5.3), encoded by WP_008891731.1 and WP_008891732.1 and WP_008891733.1.
- 2 H2O + O2 + Urate → Allantoin + CO2 + Hydrogen peroxide in the cytosol. Uricase (EC 1.7.3.3), encoded by WP_008888442.1 or WP_008888444.1.

Subsystem: Nucleotides and nucleic acids